Fatty acid metabolism

Organism: Drosophila melanogaster
Source: Reactome R-DME-8978868; GO: fatty acid metabolic process (GO:0006631)

Inferred computationally, by protein orthology, from the curated human pathway; names of forms and residue numbers follow that pathway's proteins.

Part of: Metabolism of lipids
Sub-pathways:
- Carnitine shuttle
- Mitochondrial Fatty Acid Beta-Oxidation
- Peroxisomal lipid metabolism
- alpha-linolenic (omega3) and linoleic (omega6) acid metabolism
- Fatty acyl-CoA biosynthesis
- Arachidonate metabolism

Genes (sub-pathways included) (149): ACC, ACOX1, ATPCL, Abcd1, Acadvl, Acbp1, Acbp2, Acbp3, Acbp4, Acbp5, Acbp6, Acox3, Acox57D-d, Acox57D-p, Acsf2, Acsf3, Acsl, Akr1B, Aldh-III, Amacr, Arc42, Balat, Baldspot, CG10194, CG10486, CG10602, CG13284, CG14855, CG14856, CG14857, CG14881, CG1492, CG15531, CG1635, CG16727, CG16904, CG16935, CG16986, CG17636, CG17751, CG17752, CG17821, CG18609, CG1941, CG1946, CG2765, CG2767, CG30008, CG31141, CG31522, CG31523, CG31809, CG31810, CG33110, CG33177, CG33178, CG3961, CG42269, CG42750, CG44014, CG44098, CG4459, CG4462, CG4465, CG44837, CG4586, CG4598, CG4630, CG4829, CG5282, CG5326, CG5592, CG6006, CG6012, CG6083, CG6126, CG6154, CG6231, CG6356, CG6660, CG7084, CG7333, CG7342, CG7458, CG8534, CG8630, CG8654, CG8814, CG8839, CG8925, CG9458, CG9459, CG9743, CG9747, CPT2, CRAT, CROT, CarT, Cyp18a1, Cyp311a1, Dci, Desat1, Desat2, Dgat2, Echs1, Eip75B, Elo68alpha, Elo68beta, Elovl7, FASN1, Fad2, Fatp1, Fatp2, Fatp3, Ggt-1, GstS1, Hacd1, Hacd2, Hacl, Hao, Mcad, Mfe2, Mgstl, Mtpalpha, Mtpbeta, ND-ACP, Orct, Orct2, PMP34, Ppt1, Ppt2, SLC22A, Sc2, ScpX, Su(P), anox, beg, bgm, bond, colt, eloF, hll, p23, phtm, sit, spidey, usp, whd, yip2